# Multi-process regulation > circadian clock system > transcriptional coregulator (CSU4) of CCA1 activity

Organism: Oryza sativa Japonica Group
Source: MapMan bin assignment (MapMan store resource 541)

Genes assigned to this bin (1):
- LOC4342960 (UPF0235 protein At5g63440)

Identifier: 27.1.2
Parent bin: Multi-process regulation > circadian clock system
